Protein glycosylation in Nocardioides perillae

Class: Protein modification. Proteins placed by automatic annotation (unreviewed entries).

Other members. Genes: BJ989_003285 (A0A7Y9UNZ5)
